Organism: Vibrio genomosp. F10. Proteins placed by automatic annotation (unreviewed entries).

Member: N-acetylmuramic acid 6-phosphate etherase (EC 4.2.1.126). Genes: murQ (A6E14_10565, A0A1B9QYN1)
  N-acetyl-D-muramate 6-phosphate + H2O = N-acetyl-D-glucosamine 6-phosphate + (R)-lactate [RHEA:26410]

Pathway: N-acetylmuramate degradation (amino-sugar metabolism) in Vibrio genomosp. F10.
